Bacterial invasion of epithelial cells - Pseudochaenichthys georgianus (South Georgia icefish)
KEGG pathway pgeo05100
Organism: Pseudochaenichthys georgianus (South Georgia icefish) (Eukaryotes > Animals > Fishes > other Teleostei)
Genes are placed on KEGG's reference pathway by orthology. The organism may not use every step.
Class: Human Diseases > Infectious disease: bacterial

Many pathogenic bacteria can invade phagocytic and non-phagocytic cells and colonize them intracellularly, then become disseminated to other cells. Invasive bacteria induce their own uptake by non-phagocytic host cells (e.g. epithelial cells) using two mechanisms referred to as zipper model and trigger model. Listeria, Staphylococcus, Streptococcus, and Yersinia are examples of bacteria that enter using the zipper model. These bacteria express proteins on their surfaces that interact with cellular receptors, initiating signalling cascades that result in close apposition of the cellular membrane around the entering bacteria. Shigella and Salmonella are the examples of bacteria entering cells using the trigger model. These bacteria use type III secretion systems to inject protein effectors that interact with the actin cytoskeleton.

Interactions and regulation (reference wiring, genes placed by orthology)
* cdh1/si:dkey-30c15.12 activates ctnnb1/117454920 [CTNNB1].
* ctnnb1/117454920 [CTNNB1] is linked to ctnna2/ctnna1 and arhgap10 (relation type not given).
* arhgap10 activates actb1 group (actb1, 117451022 [ACTB_G1], 117451156 [ACTB_G1], 117451232 [ACTB_G1], 117451766 [ACTB_G1], 117451768 [ACTB_G1], 117451874 [ACTB_G1]).
* gab1 activates pik3r3b group (pik3r3b, pik3r1, pik3r2, pik3ca, pik3cd, pik3cb, 117445659 [PIK3R1_2_3], 117462274 [PIK3R1_2_3], 117462023 [PIK3CA_B_D]) and crk/crkl/117443656 [CRK].
* pik3r3b group activates cdc42l group (cdc42l, 117443153 [CDC42], 117448852 [CDC42], 117454985 [CDC42]).
* cdc42l group activates waslb.
* waslb activates arpc5b group (arpc5b, arpc4, arpc3, arpc1a, arpc1b, arpc2, 117450517 [ACTR2], 117459347 [ACTR2], zgc:101810, 117440828 [ACTR3], 117457723 [ACTR3], 117466551 [ACTR3], 117447208 [ARPC4], zgc:86896).
* arpc5b group activates actb1 group.
* crk/crkl/117443656 [CRK] activates dock1.
* dock1 activates rac1a/117451605 [RAC1].
* rac1a/117451605 [RAC1] activates wasf1/wasf2.
* wasf1/wasf2 activates arpc5b group.
* src/117446643 [SRC] activates hcls1/117442767 [CTTN] and ptk2aa/117461154 [PTK2].
* hcls1/117442767 [CTTN] activates dnm3a group (dnm3a, dnm1a, dnm3b, dnm2a, dnm2b).
* ptk2aa/117461154 [PTK2] activates bcar1.
* bcar1 phosphorylates pxnb/117446305 [PXN].
* pxnb/117446305 [PXN] activates actb1 group.
* 117466813 [FN1] activates itga5 group (itga5, itgb1a, 117460819 [ITGB1], 117461972 [ITGB1]).
* itga5 group activates ilk/117457461 [ILK].
* ilk/117457461 [ILK] phosphorylates pxnb/117446305 [PXN].
* 117457125 [ARHGEF26] activates rhogb/rhogd.
* rhogb/rhogd activates elmo1/elmo2/elmo3.
* elmo1/elmo2/elmo3 activates dock1.
* rhoab group (rhoab, 117446482 [RHOA], 117450100 [RHOA], 117450101 [RHOA], 117450179 [RHOA]) activates actb1 group.
* 117459459 [VCL]/117464649 [VCL] activates actb1 group.

Genes
* pik3ca (117445314): phosphatidylinositol 4,5-bisphosphate 3-kinase catalytic subunit alpha isoform [K00922; EC 2.7.1.153]
* pik3cd (117449291): phosphatidylinositol 4,5-bisphosphate 3-kinase catalytic subunit delta isoform [K00922; EC 2.7.1.153]
* pik3cb (117457177): LOW QUALITY PROTEIN: phosphatidylinositol 4,5-bisphosphate 3-kinase catalytic subunit beta isoform [K00922; EC 2.7.1.153]
* 117462023: phosphatidylinositol 4,5-bisphosphate 3-kinase catalytic subunit alpha isoform [K00922; EC 2.7.1.153]
* dnm3a (117445338): dynamin 3a isoform X1 [K01528; EC 3.6.5.5]
* dnm1a (117456201): dynamin-1a isoform X1 [K01528; EC 3.6.5.5]
* dnm3b (117462111): dynamin-3 isoform X1 [K01528; EC 3.6.5.5]
* 117454920: catenin beta-1-like [K02105]
* ctnnb1 (117460556): catenin beta-1 isoform X1 [K02105]
* pik3r3b (117445092): phosphoinositide-3-kinase, regulatory subunit 3b (gamma) isoform X1 [K02649]
* 117445659: phosphatidylinositol 3-kinase regulatory subunit gamma-like isoform X1 [K02649]
* pik3r1 (117455737): phosphatidylinositol 3-kinase regulatory subunit alpha isoform X1 [K02649]
* pik3r2 (117462047): phosphatidylinositol 3-kinase regulatory subunit beta [K02649]
* 117462274: phosphatidylinositol 3-kinase regulatory subunit gamma-like isoform X1 [K02649]
* 117451605: ras-related C3 botulinum toxin substrate 1-like [K04392]
* rac1a (117464310): ras-related C3 botulinum toxin substrate 1 [K04392]
* 117443153: cell division control protein 42 homolog isoform X1 [K04393]
* 117448852: cell division control protein 42 homolog isoform X1 [K04393]
* 117454985: cell division control protein 42 homolog [K04393]
* cdc42l (117460934): cell division cycle 42, like [K04393]
* 117443656: adapter molecule crk-like [K04438]
* crk (117444311): adapter molecule crk [K04438]
* crkl (117456019): crk-like protein [K04438]
* 117446482: rho-related GTP-binding protein RhoA-B [K04513]
* rhoab (117449082): rho-related GTP-binding protein RhoA-B [K04513]
* 117450100: rho-related GTP-binding protein RhoA-D [K04513]
* 117450101: rho-related GTP-binding protein RhoA-C-like [K04513]
* 117450179: rho-related GTP-binding protein RhoA-C [K04513]
* clta (117439362): clathrin light chain A isoform X1 [K04644]
* cltb (117453715): clathrin light chain B isoform X1 [K04645]
* cltcl1 (117452014): clathrin heavy chain 1 isoform X1 [K04646]
* 117457183: clathrin heavy chain 1 isoform X1 [K04646]
* cltca (117458283): clathrin, heavy chain a (Hc) [K04646]
* cbl (117457166): LOW QUALITY PROTEIN: E3 ubiquitin-protein ligase CBL [K04707; EC 2.3.2.27]
* si:dkey-30c15.12 (117447826): B-cadherin isoform X1 [K05689]
* cdh1 (117459821): B-cadherin-like [K05689]
* ctnna2 (117444055): catenin alpha [K05691]
* ctnna1 (117454063): catenin alpha [K05691]
* actb1 (117447644): actin, cytoplasmic 1 [K05692]
* 117451022: actin, cytoplasmic 1-like [K05692]
* 117451156: actin, cytoplasmic 1-like [K05692]
* 117451232: actin, cytoplasmic 1-like [K05692]
* 117451766: actin, cytoplasmic 1 [K05692]
* 117451768: actin, cytoplasmic 1-like [K05692]
* 117451874: actin, cytoplasmic 3 [K05692]
* 117459459: vinculin-like isoform X1 [K05700]
* 117464649: vinculin isoform X1 [K05700]
* 117446643: proto-oncogene tyrosine-protein kinase Src-like isoform X1 [K05704; EC 2.7.10.2]
* src (117449444): proto-oncogene tyrosine-protein kinase Src isoform X1 [K05704; EC 2.7.10.2]
* 117466813: fibronectin-like isoform X1 [K05717]
* 117460819: integrin beta-1-like [K05719]
* 117461972: integrin beta-1-like isoform X1 [K05719]
* itgb1a (117465739): integrin beta-1a isoform X1 [K05719]
* ptk2aa (117455505): protein tyrosine kinase 2aa isoform X1 [K05725; EC 2.7.10.2]
* 117461154: focal adhesion kinase 1-like isoform X1 [K05725; EC 2.7.10.2]
* bcar1 (117448018): breast cancer anti-estrogen resistance protein 1 isoform X1 [K05726]
* wasf2 (117455133): WAS protein family, member 2 [K05748]
* wasf1 (117440246): WAS protein family, member 1 [K05753]
* arpc5b (117445356): actin-related protein 2/3 complex subunit 5b [K05754]
* arpc4 (117446719): actin-related protein 2/3 complex subunit 4 [K05755]
* 117447208: actin-related protein 2/3 complex subunit 4-like [K05755]
* arpc3 (117456689): actin-related protein 2/3 complex subunit 3 [K05756]
* arpc1a (117447726): actin-related protein 2/3 complex subunit 1A [K05757]
* arpc1b (117447735): actin-related protein 2/3 complex subunit 1B [K05757]
* zgc:86896 (117451496): actin-related protein 2/3 complex subunit 1A-A isoform X1 [K05757]
* arpc2 (117459122): actin-related protein 2/3 complex subunit 2 [K05758]
* 117446305: mucin-5AC-like isoform X1 [K05760]
* pxnb (117452860): mucin-5AC-like isoform X1 [K05760]
* hcls1 (117439134): hematopoietic lineage cell-specific protein isoform X1 [K06106]
* 117442767: LOW QUALITY PROTEIN: src substrate protein p85-like [K06106]
* 117457461: integrin-linked protein kinase [K06272; EC 2.7.11.1]
* ilk (117458898): integrin-linked protein kinase isoform X1 [K06272; EC 2.7.11.1]
* cav1 (117448133): caveolin-1 [K06278]
* shc1 (117460302): SHC-transforming protein 1 isoform X1 [K06279]
* itga5 (117449041): LOW QUALITY PROTEIN: integrin alpha-5 [K06484]
* rhogb (117443667): ras homolog family member Gb [K07863]
* rhogd (117453525): ras homolog gene family, member Gd [K07863]
* gab1 (117448978): GRB2-associated-binding protein 1 [K09593]
* elmo1 (117454940): engulfment and cell motility protein 1 [K12366]
* 117446174: caveolin-2-like [K12958]
* cav4a (117447066): caveolin-2 [K12958]
* cav2 (117448164): caveolin-2 [K12958]
* cav4b (117450159): caveolin-2 isoform X1 [K12958]
* cav3 (117446173): caveolin-3 [K12959]
* dock1 (117464556): dedicator of cytokinesis protein 1 isoform X1 [K13708]
* mad2l2 (117449484): mitotic spindle assembly checkpoint protein MAD2B [K13728]
* arhgap10 (117448772): rho GTPase-activating protein 10 isoform X1 [K13736]
* cd2ap (117439789): CD2-associated protein isoform X1 [K13738]
* 117457125: rho guanine nucleotide exchange factor 26-like [K13744]
* septin3 (117446002): neuronal-specific septin-3 [K16938]
* septin9b (117446626): septin 9b isoform X1 [K16938]
* 117451529: neuronal-specific septin-3-like isoform X1 [K16938]
* septin6 (117453531): septin-6 isoform X1 [K16939]
* 117453647: septin-8-A-like isoform X1 [K16939]
* septin8a (117458684): LOW QUALITY PROTEIN: septin-8-A [K16939]
* zgc:63587 (117452748): septin-2 [K16942]
* septin2 (117461857): septin-2 isoform X1 [K16942]
* 117450517: actin-related protein 2-B [K17260]
* 117459347: actin-related protein 2-B-like [K17260]
* zgc:101810 (117463359): actin-related protein 2 [K17260]
* shc2 (117445506): LOW QUALITY PROTEIN: SHC-transforming protein 2 [K17447]
* shc3 (117456357): SHC-transforming protein 3 [K17448]
* 117466482: SHC-transforming protein 4-like [K17449]
* 117440828: actin-related protein 3-like [K18584]
* 117457723: actin-related protein 3 [K18584]
* 117466551: actin-related protein 3-like [K18584]
* elmo2 (117446427): engulfment and cell motility protein 2 [K18985]
* elmo3 (117447898): engulfment and cell motility protein 3 [K19241]
* dnm2a (117450658): dynamin-3 isoform X1 [K23484; EC 3.6.5.5]
* dnm2b (117464720): dynamin-2 isoform X1 [K23484; EC 3.6.5.5]
* waslb (117439285): LOW QUALITY PROTEIN: WASP like actin nucleation promoting factor b [K23612]
